L-tryptophan biosynthesis in Micromonospora mirobrigensis

Class: Amino-acid biosynthesis. Proteins placed by automatic annotation (unreviewed entries).

Sub-pathway: L-tryptophan from chorismate
Step 1 of 5: anthranilate synthase (EC 4.1.3.27). Genes: trpE (GA0070564_108164, A0A1C5A9E3)
  chorismate + L-glutamine = anthranilate + pyruvate + L-glutamate + H(+) [RHEA:21732]
Step 2 of 5: anthranilate phosphoribosyltransferase (EC 2.4.2.18). Genes: trpD (GA0070564_10818, A0A1C5A6P4)
  N-(5-phospho-beta-D-ribosyl)anthranilate + diphosphate = 5-phospho-alpha-D-ribose 1-diphosphate + anthranilate [RHEA:11768]
Step 4 of 5: indole-3-glycerol-phosphate synthase (EC 4.1.1.48). Genes: trpC (GA0070564_108167, A0A1C5A9R5)
  1-(2-carboxyphenylamino)-1-deoxy-D-ribulose 5-phosphate + H(+) = (1S,2R)-1-C-(indol-3-yl)glycerol 3-phosphate + CO2 + H2O [RHEA:23476]
Step 5 of 5: tryptophan synthase (EC 4.2.1.20). Genes: trpB (GA0070564_108168, A0A1C5A9K1), trpA (GA0070564_108169, A0A1C5A9M5)
  (1S,2R)-1-C-(indol-3-yl)glycerol 3-phosphate + L-serine = D-glyceraldehyde 3-phosphate + L-tryptophan + H2O [RHEA:10532]
